Organism: Mus musculus (translated from human by orthology)
Evidence: text mining, prediction, high-throughput screens or automatic expansion of pathway diagrams; not curated as such by hand

Text-mined or predicted regulation:
Transcription factors without a cited paper, each regulates transcription of [this gene product]: Mynn [ReMap, DoRothEA confidence D]

Target: Fam229a
Identifier: B2KGE5
Protein name: Protein FAM229A